Glyoxylate cycle in Hypsizygus marmoreus

Class: Carbohydrate metabolism. Proteins placed by automatic annotation (unreviewed entries).

Sub-pathway: (S)-malate from isocitrate
Step 2 of 2: malate synthase (EC 2.3.3.9). Genes: acuE (Hypma_002563, A0A369J4Q8)
  glyoxylate + acetyl-CoA + H2O = (S)-malate + CoA + H(+) [RHEA:18181]
